Cell cycle organisation
Sequoiadendron giganteum, MapMan bin assignment (PLAZA 5.0)

Identifier: 13
Child terms with annotated genes: Cell cycle organisation > cell cycle control (87); Cell cycle organisation > DNA replication (97); Cell cycle organisation > mitosis and meiosis (265); Cell cycle organisation > cytokinesis (66); Cell cycle organisation > organellar DNA replication (32); Cell cycle organisation > organelle division (50); Cell cycle organisation > germline development (13)

Cell cycle organisation > cell cycle control (87):
SEGI_02290 SEGI_02740 SEGI_02797 SEGI_04131 SEGI_04896 SEGI_05262 SEGI_05316 SEGI_05370 SEGI_05633 SEGI_05841 SEGI_06043 SEGI_06173 SEGI_06482 SEGI_06640 SEGI_07199 SEGI_07245 SEGI_08083 SEGI_08316 SEGI_08373 SEGI_09045 SEGI_09093 SEGI_09373 SEGI_09445 SEGI_10652 SEGI_10860
SEGI_11085 SEGI_11683 SEGI_12522 SEGI_12670 SEGI_13071 SEGI_13512 SEGI_13658 SEGI_14090 SEGI_14534 SEGI_14914 SEGI_15142 SEGI_15260 SEGI_15496 SEGI_17224 SEGI_17529 SEGI_18735 SEGI_18832 SEGI_19027 SEGI_19109 SEGI_19118 SEGI_19642 SEGI_19704 SEGI_19822 SEGI_20217 SEGI_20509
SEGI_20852 SEGI_20981 SEGI_21303 SEGI_21335 SEGI_21575 SEGI_21870 SEGI_23687 SEGI_24218 SEGI_24875 SEGI_25337 SEGI_25477 SEGI_26044 SEGI_26587 SEGI_27037 SEGI_28113 SEGI_28225 SEGI_28645 SEGI_29118 SEGI_30030 SEGI_30358 SEGI_31332 SEGI_31516 SEGI_33786 SEGI_35265 SEGI_35648
SEGI_36439 SEGI_36523 SEGI_37369 SEGI_38253 SEGI_39048 SEGI_39140 SEGI_39372 SEGI_40174 SEGI_40328 SEGI_41085 SEGI_41193 SEGI_41615

Cell cycle organisation > DNA replication (97):
SEGI_00484, SEGI_00714, SEGI_00745, SEGI_01057, SEGI_01955, SEGI_02229, SEGI_02581, SEGI_02658, SEGI_03119, SEGI_03843, SEGI_04112, SEGI_05683, SEGI_05999, SEGI_07118, SEGI_08095, SEGI_08955, SEGI_09090, SEGI_09183, SEGI_09198, SEGI_10251, SEGI_11240, SEGI_11719, SEGI_11933, SEGI_12354, SEGI_13177,
SEGI_13348, SEGI_13565, SEGI_14966, SEGI_15215, SEGI_16098, SEGI_16764, SEGI_17132, SEGI_17936, SEGI_17973, SEGI_18737, SEGI_19414, SEGI_19501, SEGI_19719, SEGI_19792, SEGI_20204, SEGI_20967, SEGI_21231, SEGI_21568, SEGI_21621, SEGI_21985, SEGI_22115, SEGI_22370, SEGI_22642, SEGI_23554, SEGI_24709,
SEGI_25247, SEGI_25528, SEGI_25790, SEGI_26005, SEGI_26459, SEGI_26591, SEGI_26759, SEGI_27416, SEGI_27675, SEGI_27913, SEGI_28626, SEGI_29171, SEGI_29210, SEGI_29284, SEGI_29357, SEGI_30504, SEGI_30633, SEGI_30867, SEGI_30968, SEGI_31079, SEGI_31096, SEGI_31108, SEGI_31313, SEGI_31855, SEGI_32015,
SEGI_32267, SEGI_32406, SEGI_32823, SEGI_32999, SEGI_33622, SEGI_33776, SEGI_35352, SEGI_35572, SEGI_35741, SEGI_35767, SEGI_35904, SEGI_36860, SEGI_37013, SEGI_38270, SEGI_38340, SEGI_39045, SEGI_39107, SEGI_39455, SEGI_39608, SEGI_39908, SEGI_39914, SEGI_40064

Cell cycle organisation > mitosis and meiosis (265):
SEGI_00003, SEGI_00066, SEGI_00340, SEGI_00361, SEGI_00430, SEGI_00597, SEGI_00679, SEGI_00714, SEGI_00927, SEGI_01360, SEGI_01462, SEGI_01466, SEGI_01490, SEGI_01683, SEGI_01959, SEGI_02179, SEGI_02201, SEGI_02214, SEGI_02354, SEGI_02491, SEGI_02581, SEGI_02614, SEGI_02685, SEGI_02735, SEGI_02882,
SEGI_02939, SEGI_03718, SEGI_03959, SEGI_04158, SEGI_04445, SEGI_04497, SEGI_04520, SEGI_04861, SEGI_05071, SEGI_05176, SEGI_05525, SEGI_05651, SEGI_06328, SEGI_06336, SEGI_06573, SEGI_06635, SEGI_06920, SEGI_06941, SEGI_07193, SEGI_08053, SEGI_08060, SEGI_08111, SEGI_08509, SEGI_08767, SEGI_08832,
SEGI_08899, SEGI_09006, SEGI_09272, SEGI_09452, SEGI_09594, SEGI_09636, SEGI_09674, SEGI_09697, SEGI_10153, SEGI_10232, SEGI_10864, SEGI_11319, SEGI_11735, SEGI_11783, SEGI_11795, SEGI_11840, SEGI_11905, SEGI_11933, SEGI_11980, SEGI_12188, SEGI_12232, SEGI_12271, SEGI_12473, SEGI_12628, SEGI_13110,
SEGI_13218, SEGI_13289, SEGI_13329, SEGI_13539, SEGI_13552, SEGI_13680, SEGI_13896, SEGI_14062, SEGI_14130, SEGI_14133, SEGI_14150, SEGI_14612, SEGI_14916, SEGI_14935, SEGI_14940, SEGI_15171, SEGI_15192, SEGI_15530, SEGI_15535, SEGI_15855, SEGI_16018, SEGI_16076, SEGI_16125, SEGI_16242, SEGI_16358,
SEGI_16395, SEGI_16500, SEGI_16615, SEGI_16686, SEGI_16695, SEGI_16699, SEGI_16706, SEGI_16734, SEGI_17125, SEGI_17357, SEGI_17394, SEGI_17466, SEGI_17620, SEGI_17720, SEGI_17726, SEGI_17824, SEGI_17936, SEGI_18021, SEGI_18576, SEGI_18898, SEGI_19397, SEGI_19719, SEGI_19975, SEGI_20194, SEGI_20219,
SEGI_20228, SEGI_20289, SEGI_21076, SEGI_21479, SEGI_21480, SEGI_21533, SEGI_21616, SEGI_21687, SEGI_21694, SEGI_21743, SEGI_21806, SEGI_21897, SEGI_21926, SEGI_22011, SEGI_22122, SEGI_22147, SEGI_22182, SEGI_22187, SEGI_22206, SEGI_22217, SEGI_22436, SEGI_22596, SEGI_22703, SEGI_22782, SEGI_22976,
SEGI_23378, SEGI_23554, SEGI_23696, SEGI_23823, SEGI_23854, SEGI_23856, SEGI_23865, SEGI_24150, SEGI_24178, SEGI_24246, SEGI_24334, SEGI_24393, SEGI_24448, SEGI_24669, SEGI_24863, SEGI_24894, SEGI_25066, SEGI_25118, SEGI_25213, SEGI_25471, SEGI_25539, SEGI_25588, SEGI_25824, SEGI_25965, SEGI_26437,
SEGI_26440, SEGI_26459, SEGI_27109, SEGI_27216, SEGI_27299, SEGI_27643, SEGI_27844, SEGI_28050, SEGI_28292, SEGI_28593, SEGI_28937, SEGI_28956, SEGI_29467, SEGI_29701, SEGI_29872, SEGI_30180, SEGI_30421, SEGI_30527, SEGI_30642, SEGI_30671, SEGI_30766, SEGI_30904, SEGI_30909, SEGI_31235, SEGI_31260,
SEGI_31280, SEGI_31357, SEGI_31410, SEGI_31412, SEGI_31607, SEGI_31649, SEGI_32006, SEGI_32079, SEGI_32119, SEGI_32223, SEGI_32251, SEGI_32376, SEGI_32406, SEGI_32509, SEGI_32620, SEGI_32808, SEGI_33528, SEGI_33546, SEGI_33591, SEGI_33676, SEGI_33901, SEGI_33910, SEGI_34016, SEGI_34155, SEGI_34291,
SEGI_34470, SEGI_34595, SEGI_34761, SEGI_34835, SEGI_34998, SEGI_35352, SEGI_35512, SEGI_35552, SEGI_35741, SEGI_36143, SEGI_36157, SEGI_36380, SEGI_36496, SEGI_36527, SEGI_36585, SEGI_36736, SEGI_36861, SEGI_36881, SEGI_37497, SEGI_37812, SEGI_37895, SEGI_37933, SEGI_38068, SEGI_38212, SEGI_38503,
SEGI_38626, SEGI_38690, SEGI_38739, SEGI_39240, SEGI_39622, SEGI_39812, SEGI_39914, SEGI_39976, SEGI_40064, SEGI_40188, SEGI_40703, SEGI_40735, SEGI_41144, SEGI_41288, SEGI_41332

Cell cycle organisation > cytokinesis (66):
SEGI_20222, SEGI_07335, SEGI_13239, SEGI_36489, SEGI_11249, SEGI_02807, SEGI_11487, SEGI_20489, SEGI_03635, SEGI_02951, SEGI_09329, SEGI_31933, SEGI_38503, SEGI_34806, SEGI_36261, SEGI_01703, SEGI_01676, SEGI_34611, SEGI_24565, SEGI_06627, SEGI_26778, SEGI_13992, SEGI_39288, SEGI_29841, SEGI_29896,
SEGI_35779, SEGI_13876, SEGI_29324, SEGI_15957, SEGI_13422, SEGI_38671, SEGI_06431, SEGI_20192, SEGI_02636, SEGI_24027, SEGI_17249, SEGI_32529, SEGI_16099, SEGI_13922, SEGI_29677, SEGI_19336, SEGI_34298, SEGI_37153, SEGI_39669, SEGI_31224, SEGI_13368, SEGI_34091, SEGI_00281, SEGI_38022, SEGI_15171,
SEGI_05986, SEGI_14156, SEGI_29237, SEGI_40356, SEGI_10815, SEGI_10287, SEGI_19119, SEGI_16535, SEGI_14835, SEGI_16447, SEGI_41162, SEGI_12220, SEGI_35709, SEGI_40176, SEGI_19035, SEGI_25573

Cell cycle organisation > organellar DNA replication (32):
SEGI_01886, SEGI_03465, SEGI_06230, SEGI_07111, SEGI_08653, SEGI_10889, SEGI_11117, SEGI_11740, SEGI_13396, SEGI_15137, SEGI_17833, SEGI_18109, SEGI_18741, SEGI_19679, SEGI_20334, SEGI_23587, SEGI_24465, SEGI_26502, SEGI_27535, SEGI_28554, SEGI_30330, SEGI_30988, SEGI_31475, SEGI_31566, SEGI_32519,
SEGI_33466, SEGI_34690, SEGI_35848, SEGI_37152, SEGI_38397, SEGI_38419, SEGI_41282

Cell cycle organisation > organelle division (50):
SEGI_00142, SEGI_00685, SEGI_00824, SEGI_01868, SEGI_02470, SEGI_03454, SEGI_03910, SEGI_04763, SEGI_06630, SEGI_09179, SEGI_09403, SEGI_13636, SEGI_14403, SEGI_14404, SEGI_16116, SEGI_17322, SEGI_17679, SEGI_17925, SEGI_17958, SEGI_18232, SEGI_18696, SEGI_19702, SEGI_19994, SEGI_20481, SEGI_20639,
SEGI_20862, SEGI_21258, SEGI_21289, SEGI_21633, SEGI_23500, SEGI_24308, SEGI_24738, SEGI_25677, SEGI_27803, SEGI_28051, SEGI_28231, SEGI_30761, SEGI_32422, SEGI_32667, SEGI_33271, SEGI_33639, SEGI_34096, SEGI_34742, SEGI_35369, SEGI_36019, SEGI_37149, SEGI_37612, SEGI_37805, SEGI_38740, SEGI_40401

Cell cycle organisation > germline development (13):
SEGI_27437, SEGI_19639, SEGI_06993, SEGI_02862, SEGI_25699, SEGI_09281, SEGI_35253, SEGI_09770, SEGI_36820, SEGI_38151, SEGI_26267, SEGI_28205, SEGI_20345
